EMBL GEMs Nocardia jiangxiensis NBRC 101359: Lipids
Organism: Nocardia jiangxiensis NBRC 101359
6 reactions and 8 genes.
The model file names no subsystems; reactions are grouped by the subsystem or pathway that their identifiers have in BiGG, VMH, KEGG or MetaCyc, so a group may be only a fragment of its pathway.

1. Acetyl CoA C acyltransferase  decanoyl CoA, EC 2.3.1.16
   Acetyl-CoA + Decanoyl CoA <=> 3-Oxododecanoyl-CoA + CoA  (cytosol)
   Genes: WP_040827879.1

2. Acetyl CoA C acyltransferase  dodecanoyl CoA
   Acetyl-CoA + Dodecanoyl CoA n C120CoA <=> 3-Oxotetradecanoyl-CoA + CoA  (cytosol)
   Genes: WP_040827879.1

3. Acyl CoA dehydrogenase  2 methylbutnoyl CoA, EC 1.3.99.2
   O2 + 2 2-Methylbutanoyl-CoA => 2 H2O + 2 Trans-2-Methylbut-2-enoyl-CoA  (cytosol)
   Genes: WP_040823867.1 or WP_040825253.1 or WP_040826961.1

4. Acyl CoA dehydrogenase  decanoyl CoA, EC 1.1.1, 1.3.99.3
   NAD+ + Decanoyl CoA <=> Trans-Dec-2-enoyl-CoA + H+ + NADH  (cytosol)
   Genes: WP_040819650.1 or WP_040828473.1

5. Acyl CoA dehydrogenase  dodecanoyl CoA
   NAD+ + Dodecanoyl CoA n C120CoA <=> H+ + NADH + Trans Dodec 2 enoyl CoA  (cytosol)
   Genes: WP_040819650.1 or WP_040828473.1

6. B-ketoacyl synthetase (n-C14:0), EC 2.3.1.41
   Acetyl-CoA + 17 H+ + 6 Malonyl-CoA + 12 NADPH => 6 CO2 + 7 CoA + 5 H2O + 12 NADP+ + Tetradecanoate (n-C14:0)  (cytosol)
   Genes: WP_040832616.1 and WP_085997644.1

Genes: WP_040827879.1, WP_040823867.1, WP_040825253.1, WP_040826961.1, WP_040819650.1, WP_040828473.1, WP_040832616.1, WP_085997644.1